L-serine biosynthesis in Erythrobacter neustonensis

Class: Amino-acid biosynthesis. Proteins placed by automatic annotation (unreviewed entries).

Sub-pathway: L-serine from 3-phospho-D-glycerate
Step 1 of 3: phosphoglycerate dehydrogenase (EC 1.1.1.95); 2-oxoglutarate reductase (EC 1.1.1.399). Genes: A9D12_09120 (A0A192D6W0)
  (2R)-3-phosphoglycerate + NAD(+) = 3-phosphooxypyruvate + NADH + H(+) [RHEA:12641]
  (R)-2-hydroxyglutarate + NAD(+) = 2-oxoglutarate + NADH + H(+) [RHEA:49612]
Step 2 of 3: phosphoserine transaminase (EC 2.6.1.52). Genes: A9D12_09115 (A0A192D4X1)
  O-phospho-L-serine + 2-oxoglutarate = 3-phosphooxypyruvate + L-glutamate [RHEA:14329]
Step 3 of 3: phosphoserine phosphatase (EC 3.1.3.3). Genes: A9D12_11695 (A0A192D6J7)
  O-phospho-L-serine + H2O = L-serine + phosphate [RHEA:21208]
  O-phospho-D-serine + H2O = D-serine + phosphate [RHEA:24873]
